L-valine biosynthesis in Usitatibacter rugosus

Class: Amino-acid biosynthesis. Proteins placed by automatic annotation (unreviewed entries).

Sub-pathway: L-valine from pyruvate
Step 1 of 4: acetolactate synthase (EC 2.2.1.6). Genes: ilvI (DSM104443_01325, A0A6M4GSP2), ilvH (DSM104443_01326, A0A6M4GT79)
  2 pyruvate + H(+) = (2S)-2-acetolactate + CO2 [RHEA:25249]
Step 2 of 4: ketol-acid reductoisomerase (NADP(+)) (EC 1.1.1.86); ketol-acid reductoisomerase [NAD(P)(+)] (EC 1.1.1.383). Genes: ilvC (DSM104443_01327, A0A6M4GVA8)
  (2R)-2,3-dihydroxy-3-methylbutanoate + NADP(+) = (2S)-2-acetolactate + NADPH + H(+) [RHEA:22068]
  (2R,3R)-2,3-dihydroxy-3-methylpentanoate + NADP(+) = (S)-2-ethyl-2-hydroxy-3-oxobutanoate + NADPH + H(+) [RHEA:13493]
Step 3 of 4: dihydroxy-acid dehydratase (EC 4.2.1.9). Genes: ilvD (DSM104443_00221, A0A6M4GQ41)
  (2R,3R)-2,3-dihydroxy-3-methylpentanoate = (S)-3-methyl-2-oxopentanoate + H2O [RHEA:27694]
  (2R)-2,3-dihydroxy-3-methylbutanoate = 3-methyl-2-oxobutanoate + H2O [RHEA:24809]
Step 4 of 4: branched-chain-amino-acid transaminase (EC 2.6.1.42). Genes: ilvE (DSM104443_02864, A0A6M4GWV2)
  L-leucine + 2-oxoglutarate = 4-methyl-2-oxopentanoate + L-glutamate [RHEA:18321]
  L-valine + 2-oxoglutarate = 3-methyl-2-oxobutanoate + L-glutamate [RHEA:24813]
  L-isoleucine + 2-oxoglutarate = (S)-3-methyl-2-oxopentanoate + L-glutamate [RHEA:24801]
